Pathway: Vancomycin resistance - Loigolactobacillus coryniformis subsp. torquens
KEGG pathway lcy01502
Organism: Loigolactobacillus coryniformis subsp. torquens (Prokaryotes > Bacteria > Bacilli > Loigolactobacillus)
Genes are placed on KEGG's reference pathway by orthology. The organism may not use every step.
Class: Human Diseases > Drug resistance: antimicrobial

Vancomycin (VCM) is a glycopeptide antibiotic agent that inhibits the synthesis of peptidolgycan in the production of bacterial cell walls. It is active in most Gram-positive bacteria and acts by binding to the D-Ala-D-Ala C-terminus of pentapeptide, thus blocking the addition of subunits to the peptidoglycan backbone. The resistance to VCM was first described among enterococci in the late 1980s in Europe. Subsequently, vancomycin-resistant enteococci (VRE) have been observed in many countries. The genes encoding resistance are carried on plasmids that can tranfer themselves from cell to cell and on tranponsons that can jump from plamids to the chromosome. Up to now, at least six resistance operon types are characterized, namely VanA, VanB, VanC, VanD, VanE and VanG. The VanA and VanB operons are detected on plasmids or in the chromosome, whereas the rest are found in the chromosome. In addition, Streptomyces, which is non-pathogenic, non-glycopeptide-producing actinomycete, also shows high-level resistance to VCM. In Streptomyces, novel genes (vanK and vanJ) are characterized with no counterparts found in the resistance clusters of pathogenic bacteria. The expression of vancomycin resistance pathway is induced by the VanS-VanR two component system, and D-Ala-D-Lac or D-Ala-D-Ser dipsipeptides are formed in place of D-Ala-D-Ala dipeptide. Thus, VCM cannot bind to pentadepsipeptide[D-Lac] or pentadepsipeptide[D-Ser]. The D-Ala-D-Lac variation shows high levels of resistance to VCM, especially in VanA type, wheras the D-Ala-D-Ser variation shows low levels of resistance. The modified pepidoglycan can interact with cross-linking enzymes (PBPs), thus cell wall is successfully formed.

## Genes
- LC20004_02690: D-alanine--D-alanine ligase A [K01921; EC 6.3.2.4]
- LC20004_02705: D-alanine--D-alanine ligase [K01921; EC 6.3.2.4]
- LC20004_11890: D-alanine--D-alanine ligase [K01921; EC 6.3.2.4]
- LC20004_02715: alanine racemase [K01775; EC 5.1.1.1]
- LC20004_02695: UDP-N-acetylmuramoyl-tripeptide--D-alanyl-D-alanine ligase [K01929; EC 6.3.2.10]
- LC20004_06480: phospho-N-acetylmuramoyl-pentapeptide-transferase [K01000; EC 2.7.8.13]
- LC20004_06490: undecaprenyldiphospho-muramoylpentapeptide beta-N-acetylglucosaminyltransferase [K02563; EC 2.4.1.227]
